A KEGG organism pathway
Organism: Mycoavidus cysteinexigens (Prokaryotes > Bacteria > Betaproteobacteria > Mycoavidus)
Derived from the reference map by orthology, which does not show that the pathway is active here.

## Reactions
  7-Methyl-3-oxo-6-octenoyl-CoA => 5-Methylhex-4-enoyl-CoA. 7-Methyl-3-oxo-6-octenoyl-CoA + CoA <=> 5-Methylhex-4-enoyl-CoA + Acetyl-CoA (R08091, EC 2.3.1.16). Catalysed by acetyl-CoA acyltransferase: MCB1EB_0365.
  5-Methyl-3-oxo-4-hexenoyl-CoA => 3-Methylcrotonyl-CoA. 5-Methyl-3-oxo-4-hexenoyl-CoA + CoA <=> 3-Methylcrotonyl-CoA + Acetyl-CoA (R08095, EC 2.3.1.16). Catalysed by acetyl-CoA acyltransferase: MCB1EB_0365.

Name of this pathway: Pinene, camphor and geraniol degradation - Mycoavidus cysteinexigens
KEGG pathway mcys00907
Class: Metabolism > Metabolism of terpenoids and polyketides
